pentose phosphate pathway (oxidative branch) I

Organism: Glycine max
Source: SoyCyc table of 20230103 (computationally predicted pathway/genome database)

Identifier: OXIDATIVEPENT-PWY
Pathway class: Pentose Phosphate Pathways
Part of: pentose phosphate pathway
Linked pathways: D-ribulose 5-phosphate -> pentose phosphate pathway (non-oxidative branch); D-gluconate 6-phosphate -> Entner-Doudoroff shunt
Evidence in the reference record: experimental

Summary (from the reference record of this pathway):
General Information: The pentose phosphate pathway is an alternative way of oxidizing glucose. This oxidation is coupled with NADPH synthesis. The pathway has two primary reaction sequences: the pentose phosphate pathway (oxidative branch) I and the pentose phosphate pathway (non-oxidative branch). In the former (the branch represented here), β-D-glucose 6-phosphate is oxidized to D-ribulose 5-phosphate; this step is the source of reducing equivalents for biosynthesis reactions in the shape of NADPH. The subsequent non-oxidative portion represents a series of transaldolase and transketolase reactions, in which D-ribulose 5-phosphate is converted into β-D-fructofuranose 6-phosphate and D-glyceraldehyde 3-phosphate. As a result this pathway is a source of reducing power and is also important for the conversion of hexoses to pentoses. This pathway is usually understood to be cytosolic. However, it was shown in spinach that the complete set of pentose phosphate pathway enzymes could be found in the chloroplasts of leaf cells, whereas only enzymes covering the first two steps of the pathway could be found in the cytosol [PMID 12228497].

Steps:
1. D-glucopyranose 6-phosphate + NADP+ => 6-phospho D-glucono-1,5-lactone + NADPH + H+ (EC 1.1.1.49; GLU6PDEHYDROG-RXN)
   enzyme: NADP+-dependent glucose-6-phosphate dehydrogenase, encoded by Glyma.16G063200, Glyma.02G096800, Glyma.08G199000, Glyma.08G198300, Glyma.07G013800, Glyma.03G229400, Glyma.19G077300, Glyma.19G226700, Glyma.19G082300, Glyma.18G284600
2. 6-phospho D-glucono-1,5-lactone + H2O => H+ + D-gluconate 6-phosphate (EC 3.1.1.31; 6PGLUCONOLACT-RXN)
   enzyme: 6-phosphogluconolactonase, encoded by Glyma.04G231600, Glyma.02G120200, Glyma.01G062000, Glyma.14G161800, Glyma.14G162000, Glyma.06G133500
3. D-gluconate 6-phosphate + NADP+ => D-ribulose 5-phosphate + CO2 + NADPH (EC 1.1.1.44; RXN-9952)
   enzyme: 6-phosphogluconate dehydrogenase, decarboxylating, encoded by Glyma.08G020500, Glyma.08G254500, Glyma.05G214000, Glyma.19G038400, Glyma.18G277300

Genes (21): Glyma.16G063200, Glyma.02G096800, Glyma.08G199000, Glyma.08G198300, Glyma.07G013800, Glyma.03G229400, Glyma.19G077300, Glyma.19G226700, Glyma.19G082300, Glyma.18G284600, Glyma.04G231600, Glyma.02G120200, Glyma.01G062000, Glyma.14G161800, Glyma.14G162000, Glyma.06G133500, Glyma.08G020500, Glyma.08G254500, Glyma.05G214000, Glyma.19G038400, Glyma.18G277300
